A KEGG organism pathway
Organism: Burkholderia diffusa (Prokaryotes > Bacteria > Betaproteobacteria > Burkholderia)
Derived from the reference map by orthology, which does not show that the pathway is active here.

Reaction sequence 1:
1. D-Glucose 1-phosphate => dTDP-glucose. dTTP + D-Glucose 1-phosphate <=> Diphosphate + dTDP-glucose (R02328, EC 2.7.7.24). Catalysed by glucose-1-phosphate thymidylyltransferase: WI26_03445, WI26_03875.
2. dTDP-glucose => dTDP-4-oxo-6-deoxy-D-glucose. dTDP-glucose <=> dTDP-4-oxo-6-deoxy-D-glucose + H2O (R06513, EC 4.2.1.46). Catalysed by dTDP-glucose 4,6-dehydratase: WI26_03450, WI26_03870.
3. dTDP-4-oxo-6-deoxy-D-glucose <=> dTDP-4-dehydro-beta-L-rhamnose (R06514, EC 5.1.3.13). Catalysed by dTDP-4-dehydrorhamnose 3,5-epimerase: WI26_03440, WI26_03880.
4. dTDP-4-dehydro-beta-L-rhamnose => dTDP-L-rhamnose. dTDP-L-rhamnose + NADP+ <=> dTDP-4-dehydro-beta-L-rhamnose + NADPH + H+ (R02777, EC 1.1.1.133). Catalysed by dTDP-4-dehydrorhamnose reductase: WI26_03435, WI26_03885, WI26_29715.

Further reactions:
- D-Glucose 1-phosphate <=> D-Glucose 6-phosphate (R08639, EC 5.4.2.2). Catalysed by phosphomannomutase / phosphoglucomutase: WI26_04000.
- 1D-myo-Inositol 3-phosphate => myo-Inositol. 1D-myo-Inositol 3-phosphate + H2O <=> myo-Inositol + Orthophosphate (R01187, EC 3.1.3.25). Catalysed by myo-inositol-1(or 4)-monophosphatase: WI26_09955.
- myo-Inositol => 2,4,6/3,5-Pentahydroxycyclohexanone. myo-Inositol + NAD+ <=> 2,4,6/3,5-Pentahydroxycyclohexanone + NADH + H+ (R01183, EC 1.1.1.18). Catalysed by myo-inositol 2-dehydrogenase / D-chiro-inositol 1-dehydrogenase: WI26_06440.
- D-Glucose => D-Glucose 6-phosphate. ATP + D-Glucose <=> ADP + D-Glucose 6-phosphate (R00299, EC 2.7.1.2). Catalysed by glucokinase: WI26_04275.

The pathway described above: Streptomycin biosynthesis - Burkholderia diffusa
KEGG pathway bdf00521
Class: Metabolism > Biosynthesis of other secondary metabolites

Streptomycin is an aminocyclitol-aminoglycoside antibiotic produced by Streptomyces griseus. Streptomycin consists of aminocyclitol (streptidine), 6-deoxyhexose (streptose), and N-methyl-L-glucosamine moieties, which are formed by independent biosynthetic pathways. All of the moieties are derived from D-glucose. The streptidine moiety is synthesized via myo-inositol, which is then oxidized at C-1 and transaminated to give scyllo-inosamine. After phosphorylation, the compound is transamidinated by arginine. The same procedure is repeated at the C-3 position. The streptose moiety is made from D-glucose via a dTDP-glucose pathway. The exact biosynthetic route for the N-methyl-L-glucosamine moiety is unknown, though the biosynthetic gene cluster have been proposed.

Modules complete in this genome:
- dTDP-L-Rha biosynthesis, Glc-1P => dTDP-L-Rha (M00793)
